# Lipoic acid metabolism - Candidatus Kuenenia stuttgartensis
KEGG pathway kst00785
Organism: Candidatus Kuenenia stuttgartensis (Prokaryotes > Bacteria > Planctomycetota > Kuenenia)
Projected from a reference pathway through KEGG orthologs, so not all of it need apply to this organism.
Only part of this genome's gene assignments is listed here.
Class: Metabolism > Metabolism of cofactors and vitamins

[Lipoic acid biosynthesis, plants and bacteria, octanoyl-ACP => dihydrolipoyl-E2/H (module M00881, complete in this genome)]
1) Octanoyl-[acp] => [Lipoyl-carrier protein E2]-N6-octanoyl-L-lysine. Octanoyl-[acp] + Lipoyl-carrier protein E2 <=> [Lipoyl-carrier protein E2]-N6-octanoyl-L-lysine + Acyl-carrier protein (R12427, EC 2.3.1.181). Catalysed by lipoyl(octanoyl) transferase: KSMBR1_3309.
2) [Lipoyl-carrier protein E2]-N6-octanoyl-L-lysine => Enzyme N6-(dihydrolipoyl)lysine. [Lipoyl-carrier protein E2]-N6-octanoyl-L-lysine + [Fe-S] cluster scaffold protein carrying a [4Fe-4S]2+ cluster + 2 S-Adenosyl-L-methionine + 2 Reduced [2Fe-2S] ferredoxin + 8 H+ <=> Enzyme N6-(dihydrolipoyl)lysine + [Fe-S] cluster scaffold protein + 2 Hydrogen sulfide + 4 Fe2+ + 2 L-Methionine + 2 5'-Deoxyadenosine + 2 Oxidized [2Fe-2S] ferredoxin (R12423, EC 2.8.1.8). Catalysed by lipoyl synthase: lipA (KSMBR1_4055).
3) From the substrate of step 1: Octanoyl-[acp] => [Glycine cleavage system H]-N6-octanoyl-L-lysine. Octanoyl-[acp] + Glycine cleavage system H <=> [Glycine cleavage system H]-N6-octanoyl-L-lysine + Acyl-carrier protein (R12428, EC 2.3.1.181). Catalysed by lipoyl(octanoyl) transferase: KSMBR1_3309.
4) [Glycine cleavage system H]-N6-octanoyl-L-lysine => Dihydrolipoylprotein. [Glycine cleavage system H]-N6-octanoyl-L-lysine + [Fe-S] cluster scaffold protein carrying a [4Fe-4S]2+ cluster + 2 S-Adenosyl-L-methionine + 2 Reduced [2Fe-2S] ferredoxin + 8 H+ <=> Dihydrolipoylprotein + [Fe-S] cluster scaffold protein + 2 Hydrogen sulfide + 4 Fe2+ + 2 L-Methionine + 2 5'-Deoxyadenosine + 2 Oxidized [2Fe-2S] ferredoxin (R12424, EC 2.8.1.8). Catalysed by lipoyl synthase: lipA.

[Glycine cleavage system (module M00621, complete in this genome)]
1) Glycine + Lipoylprotein <=> [Protein]-S8-aminomethyldihydrolipoyllysine + CO2 (R03425, EC 1.4.4.2). Catalysed by glycine cleavage system P protein (glycine dehydrogenase) subunit 1: KSMBR1_0654; glycine cleavage system P protein (glycine dehydrogenase) subunit 2: KSMBR1_1161.
2) [Protein]-S8-aminomethyldihydrolipoyllysine + Tetrahydrofolate <=> Dihydrolipoylprotein + 5,10-Methylenetetrahydrofolate + Ammonia (R04125, EC 2.1.2.10). Catalysed by glycine cleavage system T protein (aminomethyltransferase): gcvT (KSMBR1_1428).
3) Dihydrolipoylprotein <=> Lipoylprotein. Dihydrolipoylprotein + NAD+ <=> Lipoylprotein + NADH + H+ (R03815, EC 1.8.1.4). Catalysed by dihydrolipoyl dehydrogenase: pdhD (KSMBR1_3479).
4) From the substrate of step 2: Glycine + Tetrahydrofolate => Ammonia + 5,10-Methylenetetrahydrofolate. Glycine + Tetrahydrofolate + NAD+ <=> 5,10-Methylenetetrahydrofolate + Ammonia + CO2 + NADH + H+ (R01221, EC 1.4.1.27). Catalysed by glycine cleavage system P protein (glycine dehydrogenase) subunit 1: KSMBR1_0654; glycine cleavage system P protein (glycine dehydrogenase) subunit 2: KSMBR1_1161; dihydrolipoyl dehydrogenase: pdhD; glycine cleavage system T protein (aminomethyltransferase): gcvT; glycine cleavage system H protein: gcvH_1 (KSMBR1_1427), gcvH_2 (KSMBR1_3011).

[Further reactions]
* Enzyme N6-(dihydrolipoyl)lysine <=> Enzyme N6-(lipoyl)lysine. Enzyme N6-(dihydrolipoyl)lysine + NAD+ <=> Enzyme N6-(lipoyl)lysine + NADH + H+ (R07618, EC 1.8.1.4). Catalysed by dihydrolipoyl dehydrogenase: pdhD.

[Modules complete in this genome]
* Glycine cleavage system (M00621)
* Pyruvate oxidation, pyruvate => acetyl-CoA (M00307)
* Lipoic acid biosynthesis, plants and bacteria, octanoyl-ACP => dihydrolipoyl-E2/H (M00881)
